A KEGG organism pathway
Organism: Exiguobacterium mexicanum (Prokaryotes > Bacteria > Bacilli > Exiguobacterium)
Projected from a reference pathway through KEGG orthologs, so not all of it need apply to this organism.
Only part of this genome's gene assignments is listed here.

Reactions
* L-Tryptophan => L-Formylkynurenine. L-Tryptophan + Oxygen <=> L-Formylkynurenine (R00678, EC 1.13.11.11). Catalysed by tryptophan 2,3-dioxygenase: kynA (ACNOIU_01405).
* 3-Hydroxy-L-kynurenine => 3-Hydroxyanthranilate. 3-Hydroxy-L-kynurenine + H2O <=> 3-Hydroxyanthranilate + L-Alanine (R02668, EC 3.7.1.3). Catalysed by kynureninase: kynU (ACNOIU_01410).
* Indole-3-acetaldehyde => Indole-3-acetate. Indole-3-acetaldehyde + NAD+ + H2O <=> Indole-3-acetate + NADH + H+ (R02678, EC 1.2.1.3). Catalysed by aldehyde dehydrogenase (NAD+): ACNOIU_12350.
* L-Formylkynurenine => Formylanthranilate. L-Formylkynurenine + H2O <=> Formylanthranilate + L-Alanine (R03936, EC 3.7.1.3). Catalysed by kynureninase: kynU.
* L-Kynurenine => Anthranilate. L-Kynurenine + H2O <=> Anthranilate + L-Alanine (R00987, EC 3.7.1.3). Catalysed by kynureninase: kynU.
* 2-Oxoadipate => Glutaryl-CoA. 2-Oxoadipate + CoA + NAD+ <=> Glutaryl-CoA + CO2 + NADH + H+ (R01933, EC 1.2.1.-). Catalysed by dihydrolipoyl dehydrogenase: lpdA (ACNOIU_06215), lpdA (ACNOIU_07525), lpdA (ACNOIU_10060); 2-oxoglutarate dehydrogenase E2 component (dihydrolipoamide succinyltransferase): odhB (ACNOIU_11225).
* 5-Hydroxyindoleacetaldehyde => 5-Hydroxyindoleacetate. 5-Hydroxyindoleacetaldehyde + NAD+ + H2O <=> 5-Hydroxyindoleacetate + H+ + NADH (R04903, EC 1.2.1.3). Catalysed by aldehyde dehydrogenase (NAD+): ACNOIU_12350.

The pathway described above: Tryptophan metabolism - Exiguobacterium mexicanum
KEGG pathway emex00380
Class: Metabolism > Amino acid metabolism
